Protein translocation > nucleus > nucleocytoplasmic transport
Zea mays, MapMan bin assignment (PLAZA 5.0)

Identifier: 23.5.1
Parent bin: Protein translocation > nucleus
Child terms with annotated genes: Protein translocation > nucleus > nucleocytoplasmic transport > nuclear pore complex (NPC) (48); Protein translocation > nucleus > nucleocytoplasmic transport > cargo receptor activities (36); Protein translocation > nucleus > nucleocytoplasmic transport > GTPase (Ran) (6); Protein translocation > nucleus > nucleocytoplasmic transport > Ran-activating protein (Ran-GAP) (2); Protein translocation > nucleus > nucleocytoplasmic transport > Ran-activation accessory protein (RanBP1) (4); Protein translocation > nucleus > nucleocytoplasmic transport > RanGDP-specific nuclear import factor (NTF2) (3)

Protein translocation > nucleus > nucleocytoplasmic transport > nuclear pore complex (NPC) (48):
- IDP351 (Seh1-like protein)
- LOC100193455 (Nuclear-pore anchor)
- LOC100194061 (nucleoporin p58/p45)
- LOC100216910 (Nuclear pore complex protein NUP35)
- LOC100272301 (uncharacterized LOC100272301)
- LOC100272594 (uncharacterized LOC100272594)
- LOC100272797 (Nuclear pore complex protein NUP1)
- LOC100273971 (Nuclear pore complex protein NUP50A)
- LOC100276495 (uncharacterized LOC100276495)
- LOC100276843 (Nuclear pore complex protein NUP214)
- LOC100278395 (uncharacterized LOC100278395)
- LOC100279848 (Protein CPR-5)
- LOC100281505 (uncharacterized LOC100281505)
- LOC100282882 (nucleoporin p58/p45)
- LOC100283675 (rae1-like protein)
- LOC100284246 (uncharacterized LOC100284246)
- LOC100285840 (MPPN domain containing protein)
- LOC100286267 (rae1-like protein)
- LOC100381924 (Nuclear pore complex protein NUP85)
- LOC100382780 (uncharacterized LOC100382780)
- LOC100383460 (Aladin)
- LOC100384390 (uncharacterized LOC100384390)
- LOC100384809 (uncharacterized LOC100384809)
- LOC100501287 (uncharacterized LOC100501287)
- LOC100502198 (uncharacterized LOC100502198)
- LOC101202711 (Nuclear pore complex protein NUP98A)
- LOC103625902 (E3 ubiquitin-protein ligase HOS1)
- LOC103626805 (nuclear pore complex protein NUP205)
- LOC103628806 (uncharacterized LOC103628806)
- LOC103632918 (nuclear pore complex protein NUP155)
- LOC103634826 (nuclear pore complex protein NUP93A)
- LOC103638765 (uncharacterized LOC103638765)
- LOC103639423 (nuclear pore complex protein NUP155)
- LOC103639534 (nuclear pore complex protein NUP96)
- LOC103645598 (E3 ubiquitin-protein ligase HOS1)
- LOC118476916 (nuclear pore complex protein NUP43)
- Zm00001eb026650
- Zm00001eb027130
- Zm00001eb047720
- Zm00001eb060090
- Zm00001eb119700
- Zm00001eb135660
- Zm00001eb142020
- Zm00001eb150600
- Zm00001eb202920
- Zm00001eb235300
- Zm00001eb293750
- Zm00001eb411990

Protein translocation > nucleus > nucleocytoplasmic transport > cargo receptor activities (36):
LOC103630277, LOC100384227, LOC103635758, LOC103626170, LOC103643456, LOC103632182, LOC103647839, Zm00001eb284800, Zm00001eb002050, LOC100273504, LOC100381984, LOC103643902, LOC100282153, LOC103633416, LOC103645999, LOC103629871, LOC103655412, LOC103625943, LOC100193437, LOC100193617, LOC103633334, LOC100384150, LOC103654391, LOC100273684, LOC103625708,
LOC103647957, LOC100382556, LOC103649953, LOC100383753, LOC100383778, LOC100381988, LOC100273670, Zm00001eb026980, LOC100277820, LOC103635172, LOC100283608

Protein translocation > nucleus > nucleocytoplasmic transport > GTPase (Ran) (6):
- LOC100193260 (GTP-binding nuclear protein Ran-A1)
- LOC100282843 (uncharacterized LOC100282843)
- LOC100382806 (uncharacterized LOC100382806)
- Zm00001eb296580
- Zm00001eb344350
- Zm00001eb358030

Protein translocation > nucleus > nucleocytoplasmic transport > Ran-activating protein (Ran-GAP) (2):
LOC100191507 LOC100381804

Protein translocation > nucleus > nucleocytoplasmic transport > Ran-activation accessory protein (RanBP1) (4):
- LOC100284131 (uncharacterized LOC100284131)
- LOC100282282 (ran-binding protein 1)
- LOC100193549 (ran-binding protein 1)
- LOC100282524 (ran-binding protein 1)

Protein translocation > nucleus > nucleocytoplasmic transport > RanGDP-specific nuclear import factor (NTF2) (3):
- LOC100192679 (uncharacterized LOC100192679)
- LOC103651127 (nuclear transport factor 2B)
- LOC103653216 (nuclear transport factor 2)
